Protein biosynthesis > mRNA quality control > NMD Nonsense-Mediated Decay > SMG1C protein kinase complex
Avicennia marina, MapMan bin assignment (PLAZA 5.0)

Identifier: 17.3.2.2
Parent bin: Protein biosynthesis > mRNA quality control > NMD Nonsense-Mediated Decay
Child terms with annotated genes: Protein biosynthesis > mRNA quality control > NMD Nonsense-Mediated Decay > SMG1C protein kinase complex > kinase component SMG1 (1); Protein biosynthesis > mRNA quality control > NMD Nonsense-Mediated Decay > SMG1C protein kinase complex > component SMG8 (1); Protein biosynthesis > mRNA quality control > NMD Nonsense-Mediated Decay > SMG1C protein kinase complex > component SMG9 (1)

Protein biosynthesis > mRNA quality control > NMD Nonsense-Mediated Decay > SMG1C protein kinase complex > kinase component SMG1 (1):
- MSTRG.16776

Protein biosynthesis > mRNA quality control > NMD Nonsense-Mediated Decay > SMG1C protein kinase complex > component SMG8 (1):
MSTRG.18703

Protein biosynthesis > mRNA quality control > NMD Nonsense-Mediated Decay > SMG1C protein kinase complex > component SMG9 (1):
- MSTRG.8576
